Organism: Homo sapiens
Evidence: text mining, prediction, high-throughput screens or automatic expansion of pathway diagrams; not curated as such by hand

Text-mined or predicted regulation:
E2F4 (Transcription factor E2F4) regulates transcription of [this gene product] [ARACNe-GTEx, HTRIdb, PAZAR, DoRothEA confidence D; PMID 17531812]
PPARG (Peroxisome proliferator-activated receptor gamma) induces transcription of [this gene product] [GEREDB; PMID 15827101]
Transcription factors without a cited paper, each regulates transcription of [this gene product]: CEBPA, CTCF, E2F1, EGR1, FOXP1, PRDM14, STAT1, TFAP2C, ZNF263 [PAZAR, DoRothEA confidence D]; ETS1 [ENCODE-proximal, PAZAR, DoRothEA confidence D]; GTF2B, POLR3A, SIX5, TBP, ZBTB7A [ENCODE-proximal]; TFDP1 [ReMap, DoRothEA confidence D]

Target: SLC27A4
Identifier: Q6P1M0
Protein name: Long-chain fatty acid transport protein 4